EMBL GEMs Lonsdalea quercina subsp quercina ATCC 29281: genome-scale metabolic model of Lonsdalea quercina subsp quercina ATCC 29281
Built automatically with CarveMe from the RefSeq genome (Machado et al. 2018, PMID 30192979).

The model has 2268 reactions, 1497 metabolites and 1083 genes. Metabolites by compartment: cytosol 855, periplasm 363, extracellular space 279.
The model file names no subsystems; reactions are grouped by the subsystem or pathway that their identifiers have in BiGG, VMH, KEGG or MetaCyc, so a group may be only a fragment of its pathway.

Subsystems (reactions, genes):
- Exchange and demand reactions: 277, 0
- Transport, Inner Membrane: 225, 158
- Transport, Outer Membrane Porin: 224, 8
- Glycerophospholipid metabolism: 219, 25
- Cofactor and Prosthetic Group Biosynthesis: 166, 169
- Cell Envelope Biosynthesis: 133, 57
- Nucleotide Salvage Pathway: 128, 69
- Alternate Carbon Metabolism: 98, 80
- Transport: 94, 129
- Lipopolysaccharide Biosynthesis / Recycling: 53, 40
- Inorganic Ion Transport and Metabolism: 51, 49
- Membrane Lipid Metabolism: 49, 28
- Transport, extracellular: 45, 30
- Arginine and proline metabolism: 42, 41
- Oxidative Phosphorylation: 36, 55
- Murein Recycling: 31, 30
- Transport, Outer Membrane: 30, 15
- Purine and Pyrimidine Biosynthesis: 24, 22
- Tyrosine, Tryptophan, and Phenylalanine Metabolism: 20, 32
- Valine, leucine, and isoleucine metabolism: 16, 18
- Pyruvate metabolism: 15, 18
- Citric Acid Cycle: 15, 27
- Methionine Metabolism: 15, 13
- Glycolysis / Gluconeogenesis: 15, 25
- Cysteine Metabolism: 13, 28
- Threonine and Lysine Metabolism: 13, 19
- Pentose phosphate pathway: 12, 13
- Murein Biosynthesis: 12, 9
- Folate Metabolism: 10, 11
- Histidine metabolism: 10, 10
- Glycine and Serine Metabolism: 9, 13
- Lysine metabolism: 8, 7
- Reactions with no subsystem: 8, 13
- 4 hydroxyphenylacetate catabolism: 7, 7
- Alanine and Aspartate Metabolism: 7, 12
- Carbohydrates and related molecules: 7, 4
- Phosphate and sulfur: 7, 2
- Nitrogen metabolism: 6, 4
- Methylglyoxal Metabolism: 6, 10
- Anaplerotic Reactions: 5, 6
- PHAs Metabolism: 4, 1
- Starch and sucrose metabolism: 4, 3
- Glutamate metabolism: 4, 6
- Aromatic Acid Breakdown: 3, 6
- Tyrosine metabolism: 3, 2
- Fatty Acid Degradation: 3, 3
- Butanoate metabolism: 3, 4
- Sulfur metabolism: 3, 5
- ATP-driven transport: 3, 13
- Putative Transporters: 3, 2
- Pyrimidine catabolism: 3, 2
- Fatty acid activation: 3, 1
- Glyoxylate Metabolism: 3, 3
- Pyrimidine metabolism: 3, 2
- NAD Metabolism: 3, 1
- Vitamins and Cofactor Biosynthesis: 2, 2
- Glycerolipid metabolism: 2, 3
- Nucleotides: 2, 1
- Amino acids and related molecules: 2, 2
- Fatty Acid Metabolism: 2, 0
- Galactose metabolism: 2, 0
- Glyoxylate and dicarboxylate metabolism: 2, 3
- Oxidoreduction of electron transfer metabolites: 2, 14
- Biomass and maintenance functions: 2, 3
- Amino Acid Metabolism: 2, 2
- TCA cycle: 2, 2
- Gluconeogenesis: 2, 0
- Respiration: 2, 1
- Pentose and glucuronate interconversions: 2, 0
- Glycine, serine, alanine, and threonine metabolism: 2, 1
- Urea cycle and metabolism of amino groups: 1, 2
- Carbohydrate Metabolism: 1, 1
- Stickland Reaction: 1, 1
- Redox Metabolism: 1, 1
- beta-Alanine metabolism: 1, 0
- Glycine, serine and threonine metabolism: 1, 1
- Alternate Carbon and Nitrogen source, Amines and Polyamines Metabolism: 1, 1
- Cellulose Metabolism: 1, 1
- Other Amino Acid Metabolism: 1, 2
- Methane metabolism: 1, 3
- Wood Ljungadhl Pathway: 1, 1
- Iron uptake and metabolism: 1, 3
- Membrane bioenergetics: 1, 1
- Calvin cycle/Pentose phosphate pathway: 1, 1
- Nucleotide Metabolism: 1, 1
- Polyprenyl Metabolism: 1, 1
- Inositol phosphate metabolism: 1, 1
- Other: 1, 0
- Nitrite metabolism: 1, 1
- ORN transport: 1, 4
- Raffinose Metabolism: 1, 2
- Alternate Carbon source: 1, 1
- Glycogen and sucrose metabolism: 1, 1
- FUM transport: 1, 1
- Lipopolysaccharide biosynthesis: 1, 1
- Cofactor and Prosthetic Group Metabolism: 1, 3
- Thiamine metabolism: 1, 0
- Tryptophan metabolism: 1, 4
- Transport, ABC system: 1, 5

Biomass reaction Biomass reaction: 0.000215957 10-Formyltetrahydrofolate + 0.497466 L-Alanine + 0.000215957 S-Adenosyl-L-methionine + 0.286451 L-Arginine + 0.233442 L-Asparagine + 0.233442 L-Aspartate + 52.4155 ATP + 0.00504062 Calcium + 0.00504062 Chloride + 0.000557809 Coenzyme A + 9.68419e-05 Co2+ + 0.129292 CTP + 0.000686609 Cu2+ + 0.0886878 L-Cysteine + 0.0253397 DATP + 0.0261638 DCTP + 0.0261638 DGTP + 0.0253397 DTTP + 0.000215957 Flavin adenine dinucleotide oxidized + 0.00650293 Fe2+ + 0.00756142 Fe3+ + 0.254849 L-Glutamine + 0.254849 L-Glutamate + 0.59329 Glycine + 0.208303 GTP + 47.0666 H2O + 0.0917461 L-Histidine + 0.281354 L-Isoleucine + 0.189029 Potassium + 0.436303 L-Leucine + 0.332324 L-Lysine + 0.148832 L-Methionine + 0.00840103 Magnesium + 0.000215957 5,10-Methylenetetrahydrofolate + 0.000669178 Mn2+ + 9.68419e-05 Menaquinol 8 + 0.00177318 Nicotinamide adenine dinucleotide + 0.000432883 Nicotinamide adenine dinucleotide phosphate + 0.179414 L-Phenylalanine + 0.214074 L-Proline + 0.000215957 Pyridoxal 5'-phosphate + 0.000215957 Riboflavin + 0.208977 L-Serine + 0.004201 Sulfate + 0.000215957 5,6,7,8-Tetrahydrofolate + 0.000215957 Thiamine diphosphate + 0.245675 L-Threonine + 0.0550478 L-Tryptophan + 0.133541 L-Tyrosine + 0.0968419 Undecaprenyl-diphospho-N-acetylmuramoyl-(N-acetylglucosamine)-L-ala-D-glu-meso-2,6-diaminopimeloyl-D-ala-D-ala + 0.139553 UTP + 0.409798 L-Valine + 0.000330231 Zinc => 52.2462 ADP + 52.2462 H+ + 52.242 Phosphate + 0.749462 Diphosphate